# Non-homologous end-joining - Athene cunicularia (burrowing owl)
KEGG pathway acun03450
Organism: Athene cunicularia (burrowing owl) (Eukaryotes > Animals > Birds > Strigiformes)
Projected from a reference pathway through KEGG orthologs, so not all of it need apply to this organism.
Only part of this genome's gene assignments is listed here.
Class: Genetic Information Processing > Replication and repair

Nonhomologous end joining (NHEJ) eliminates DNA double-strand breaks (DSBs) by direct ligation. NHEJ involves binding of the KU heterodimer to double-stranded DNA ends, recruitment of DNA-PKcs (MRX complex in yeast), processing of ends, and recruitment of the DNA ligase IV (LIG4)-XRCC4 complex, which brings about ligation. A recent study shows that bacteria accomplish NHEJ using just two proteins (Ku and DNA ligase), whereas eukaryotes require many factors. NHEJ repairs DSBs at all stages of the cell cycle, bringing about the ligation of two DNA DSBs without the need for sequence homology, and so is error-prone.

Genes
* DNTT (113481618): DNA nucleotidylexotransferase [K00977; EC 2.7.7.31]
* POLL (113481523): DNA polymerase lambda [K03512; EC 2.7.7.7, 4.2.99.-]
* FEN1 (113481020): flap endonuclease-1 [K04799; EC 3.1.-.-]
* PRKDC (113476127): DNA-dependent protein kinase catalytic subunit [K06642; EC 2.7.11.1]
* LIG4 (113483836): DNA ligase 4 [K10777; EC 6.5.1.1]
* MRE11 (113479965): double-strand break repair protein MRE11 isoform X1 [K10865]
* RAD50 (113485244): DNA repair protein RAD50 [K10866; EC 3.6.-.-]
* XRCC6 (113491560): X-ray repair cross-complementing protein 6 [K10884]
* XRCC5 (113482273): ATP-dependent DNA helicase 2 subunit 2 [K10885]
* XRCC4 (113490331): DNA-repair protein XRCC4 [K10886]
* DCLRE1C (113491252): DNA cross-link repair 1C protein [K10887; EC 3.1.-.-]
* NHEJ1 (113482309): non-homologous end-joining factor 1 [K10980]
